Organism: Homo sapiens

Components:
1. NUDT21 (Cleavage and polyadenylation specificity factor subunit 5, UniProt O43809)
2. KHDRBS3 (KH domain-containing, RNA-binding, signal transduction-associated protein 3, UniProt O75525)
3. SCAF4 (SR-related and CTD-associated factor 4, UniProt O95104)
4. RBM25 (RNA-binding protein 25, UniProt P49756)
5. SFSWAP (Splicing factor, suppressor of white-apricot homolog, UniProt Q12872)
6. CPSF6 (Cleavage and polyadenylation specificity factor subunit 6, UniProt Q16630)
7. RBM26 (RNA-binding protein 26, UniProt Q5T8P6)
8. PRPF38B (Pre-mRNA-splicing factor 38B, UniProt Q5VTL8)
9. JMJD6 (Bifunctional arginine demethylase and lysyl-hydroxylase JMJD6, UniProt Q6NYC1)
10. PRPF38A (Pre-mRNA-splicing factor 38A, UniProt Q8NAV1)
11. RP9 (Retinitis pigmentosa 9 protein, UniProt Q8TA86)
12. KHSRP (Far upstream element-binding protein 2, UniProt Q92945)
13. CWC25 (Pre-mRNA-splicing factor CWC25 homolog, UniProt Q9NXE8)
14. PHRF1 (PHD and RING finger domain-containing protein 1, UniProt Q9P1Y6)
15. PUF60 (Poly(U)-binding-splicing factor PUF60, UniProt Q9UHX1)
16. DDX41 (Probable ATP-dependent RNA helicase DDX41, UniProt Q9UJV9)

hu.MAP: huMAP3_11453.1
Evidence: machine learning method evidence used in automatic assertion (ECO:0008004)

Complex: Predicted complex CPSF6-CWC25-DDX41-JMJD6 and others
Complex Portal accession: CPX-22465